Organism: Microchloropsis gaditana. Proteins placed by automatic annotation (unreviewed entries).

Member: ribonucleoside-diphosphate reductase (EC 1.17.4.1). Genes: Naga_100108g10 (W7T269), RRL2 (Naga_100034g6, W7TNT2)
  a 2'-deoxyribonucleoside 5'-diphosphate + [thioredoxin]-disulfide + H2O = a ribonucleoside 5'-diphosphate + [thioredoxin]-dithiol [RHEA:23252]

Pathway: DNA replication (genetic information processing) in Microchloropsis gaditana.
